Tetrahydrofolate biosynthesis in Dyella marensis

Class: Cofactor biosynthesis. Proteins placed by automatic annotation (unreviewed entries).

Sub-pathway: 2-amino-4-hydroxy-6-hydroxymethyl-7,8-dihydropteridine diphosphate from 7,8-dihydroneopterin triphosphate
Step 3 of 4: dihydroneopterin aldolase (EC 4.1.2.25); 7,8-dihydroneopterin epimerase (EC 5.1.99.8). Genes: SAMN02799615_02140 (A0A1I2EZ08)
  7,8-dihydroneopterin = 6-hydroxymethyl-7,8-dihydropterin + glycolaldehyde [RHEA:10540]
  7,8-dihydroneopterin = 7,8-dihydromonapterin [RHEA:45328]

Sub-pathway: 7,8-dihydrofolate from 2-amino-4-hydroxy-6-hydroxymethyl-7,8-dihydropteridine diphosphate and 4-aminobenzoate
Step 1 of 2: dihydropteroate synthase (EC 2.5.1.15). Genes: SAMN02799615_00983 (A0A1I2AB58)
  (7,8-dihydropterin-6-yl)methyl diphosphate + 4-aminobenzoate = 7,8-dihydropteroate + diphosphate [RHEA:19949]
Step 2 of 2: tetrahydrofolate synthase (EC 6.3.2.17); dihydrofolate synthase (EC 6.3.2.12). Genes: SAMN02799615_00564 (A0A1I1YFW9)
  (6S)-5,6,7,8-tetrahydrofolyl-(gamma-L-Glu)(n) + L-glutamate + ATP = (6S)-5,6,7,8-tetrahydrofolyl-(gamma-L-Glu)(n+1) + ADP + phosphate + H(+) [RHEA:10580]
  7,8-dihydropteroate + L-glutamate + ATP = 7,8-dihydrofolate + ADP + phosphate + H(+) [RHEA:23584]
  10-formyltetrahydrofolyl-(gamma-L-Glu)(n) + L-glutamate + ATP = 10-formyltetrahydrofolyl-(gamma-L-Glu)(n+1) + ADP + phosphate + H(+) [RHEA:51904]
  (6R)-5,10-methylenetetrahydrofolyl-(gamma-L-Glu)(n) + L-glutamate + ATP = (6R)-5,10-methylenetetrahydrofolyl-(gamma-L-Glu)(n+1) + ADP + phosphate + H(+) [RHEA:51912]

Sub-pathway: 5,6,7,8-tetrahydrofolate from 7,8-dihydrofolate
Step 1 of 1: dihydrofolate reductase (EC 1.5.1.3). Genes: SAMN02799615_03506 (A0A1I2IP15)
  (6S)-5,6,7,8-tetrahydrofolate + NADP(+) = 7,8-dihydrofolate + NADPH + H(+) [RHEA:15009]

Not placed at a step:
Other members. Genes: SAMN02799615_01525 (A0A1I2CJL2), SAMN02799615_02141 (A0A1I2EWQ2)
